EMBL GEMs Hymenobacter mucosus DSM 28041: Lipids
Organism: Hymenobacter mucosus DSM 28041
7 reactions and 7 genes.
The model file names no subsystems; reactions are grouped by the subsystem or pathway that their identifiers have in BiGG, VMH, KEGG or MetaCyc, so a group may be only a fragment of its pathway.

1. Acetyl CoA C acyltransferase  decanoyl CoA (ACACT5r_1), EC 2.3.1.16
   Acetyl-CoA + Decanoyl CoA <-> 3-Oxododecanoyl-CoA + CoA  (cytosol)
   Genes: WP_089333354.1

2. Acetyl CoA C acyltransferase  dodecanoyl CoA (ACACT6r_1)
   Acetyl-CoA + Dodecanoyl CoA n C120CoA <-> 3-Oxotetradecanoyl-CoA + CoA  (cytosol)
   Genes: WP_089333354.1

3. Acyl CoA dehydrogenase  2 methylbutnoyl CoA (ACOAD20), EC 1.3.99.2
   O2 + 2 2-Methylbutanoyl-CoA -> 2 H2O + 2 Trans-2-Methylbut-2-enoyl-CoA  (cytosol)
   Genes: WP_089332114.1 or WP_089333355.1

4. Acyl CoA dehydrogenase  decanoyl CoA (ACOAD4_1), EC 1.1.1, 1.3.99.3
   NAD+ + Decanoyl CoA <-> Trans-Dec-2-enoyl-CoA + H+ + NADH  (cytosol)
   Genes: WP_089332114.1 or WP_089332159.1

5. Acyl CoA dehydrogenase  dodecanoyl CoA (ACOAD5_1)
   NAD+ + Dodecanoyl CoA n C120CoA <-> H+ + NADH + Trans Dodec 2 enoyl CoA  (cytosol)
   Genes: WP_089332114.1 or WP_089332159.1

6. 3 hydroxyacyl CoA dehydrogenase (HACOADr)
   NAD+ + 3-Hydroxy-2-methylpropanoate -> H+ + NADH + S Methylmalonate semialdehyde  (cytosol)
   Genes: WP_089333353.1

7. B-ketoacyl synthetase (n-C14:0) (KAS2), EC 2.3.1.41
   Acetyl-CoA + 17 H+ + 6 Malonyl-CoA + 12 NADPH -> 6 CO2 + 7 CoA + 5 H2O + 12 NADP+ + Tetradecanoate (n-C14:0)  (cytosol)
   Genes: WP_045688382.1 and WP_045690368.1